Organism: Methanosphaerula palustris E1-9c. Proteins placed by automatic annotation (unreviewed entries).

Sub-pathway: thiamine phosphate from 4-amino-2-methyl-5-diphosphomethylpyrimidine and 4-methyl-5-(2-phosphoethyl)-thiazole
Step 1 of 1: thiamine phosphate synthase (EC 2.5.1.3). Genes: thiE (Mpal_1691, B8GJF8)
  2-(2-carboxy-4-methylthiazol-5-yl)ethyl phosphate + 4-amino-2-methyl-5-(diphosphooxymethyl)pyrimidine + 2 H(+) = thiamine phosphate + CO2 + diphosphate [RHEA:47848]
  4-methyl-5-(2-phosphooxyethyl)-thiazole + 4-amino-2-methyl-5-(diphosphooxymethyl)pyrimidine + H(+) = thiamine phosphate + diphosphate [RHEA:22328]
  2-[(2R,5Z)-2-carboxy-4-methylthiazol-5(2H)-ylidene]ethyl phosphate + 4-amino-2-methyl-5-(diphosphooxymethyl)pyrimidine + 2 H(+) = thiamine phosphate + CO2 + diphosphate [RHEA:47844]

Sub-pathway: thiamine diphosphate from thiamine phosphate
Step 1 of 1: thiamine-phosphate kinase (EC 2.7.4.16). Genes: thiL (Mpal_1192, B8GHC5)
  thiamine phosphate + ATP = thiamine diphosphate + ADP [RHEA:15913]

Not placed at a step:
Member: tRNA uracil 4-sulfurtransferase (EC 2.8.1.4). Genes: thiI (Mpal_1206, B8GHD9), thiI (Mpal_1938, B8GKU6)
  [ThiI sulfur-carrier protein]-S-sulfanyl-L-cysteine + a uridine in tRNA + 2 reduced [2Fe-2S]-[ferredoxin] + ATP + H(+) = [ThiI sulfur-carrier protein]-L-cysteine + a 4-thiouridine in tRNA + 2 oxidized [2Fe-2S]-[ferredoxin] + AMP + diphosphate [RHEA:24176]
  [ThiS sulfur-carrier protein]-C-terminal Gly-Gly-AMP + S-sulfanyl-L-cysteinyl-[cysteine desulfurase] + AH2 = [ThiS sulfur-carrier protein]-C-terminal-Gly-aminoethanethioate + L-cysteinyl-[cysteine desulfurase] + A + AMP + 2 H(+) [RHEA:43340]

Pathway: thiamine diphosphate biosynthesis (cofactor biosynthesis) in Methanosphaerula palustris E1-9c.
